Malonyl-CoA biosynthesis in Hemisphaericaspora subhashii

Class: Lipid metabolism. Proteins placed by automatic annotation (unreviewed entries).

Sub-pathway: malonyl-CoA from acetyl-CoA
Step 1 of 1: biotin carboxylase (EC 6.3.4.14); acetyl-CoA carboxylase (EC 6.4.1.2). Genes: J8A68_003269 (A0A8J5QN87)
  N(6)-biotinyl-L-lysyl-[protein] + hydrogencarbonate + ATP = N(6)-carboxybiotinyl-L-lysyl-[protein] + ADP + phosphate + H(+) [RHEA:13501]
  hydrogencarbonate + acetyl-CoA + ATP = malonyl-CoA + ADP + phosphate + H(+) [RHEA:11308]
